MapMan bin: Chromatin organisation > post-translational histone modification > histone deacetylation > HD1 histone deacetylase family > class-II histone deacetylase
Species: Malus domestica
Database: MapMan bin assignment (PLAZA 5.0)
Identifier: 12.3.2.1.2
Parent bin: Chromatin organisation > post-translational histone modification > histone deacetylation > HD1 histone deacetylase family

Genes assigned to this bin (6):
MD01G1005700, MD03G1154900, MD06G1202300, MD06G1211800, MD14G1211400, MD14G1222300
